Cofactor transport in Volvox carteri

Organism: Volvox carteri. PlantSEED functional roles with their genes and reactions; genes were assigned by protein similarity to curated Arabidopsis enzymes.

Tetrahydrofolate transport
  genes: Vocar20014894m, Vocar20012400m, Vocar20001170m
  Tetrahydrofolate [inside] <=> Tetrahydrofolate [outside]
5-Methylenetetrahydrofolate transport
  genes: Vocar20014894m, Vocar20012400m, Vocar20001170m
  5-10-Methylenetetrahydrofolate [inside] <=> 5-10-Methylenetetrahydrofolate [outside]
5-Methyltetrahydrofolate transport
  genes: Vocar20014894m, Vocar20012400m, Vocar20001170m
  5-Methyltetrahydrofolate [inside] <=> 5-Methyltetrahydrofolate [outside]
10-Formyltetrahydrofolate transport
  genes: Vocar20014894m, Vocar20012400m, Vocar20001170m
  10-Formyltetrahydrofolate [inside] <=> 10-Formyltetrahydrofolate [outside]
5-Formyltetrahydrofolate transport
  genes: Vocar20014894m, Vocar20012400m, Vocar20001170m
  5-Formyltetrahydrofolate [inside] <=> 5-Formyltetrahydrofolate [outside]
5-Methylenyltetrahydrofolate transport
  genes: Vocar20014894m, Vocar20012400m, Vocar20001170m
  5-10-Methenyltetrahydrofolate [inside] <=> 5-10-Methenyltetrahydrofolate [outside]

Class: Cofactors; Transport